One subsystem of AGORA2 Fulvimarina pelagi HTCC2506, a genome-scale metabolic model of Fulvimarina pelagi HTCC2506, version 2.01: 12 reactions and 7 genes.

1. Erythrose 4-phosphate dehydrogenase, EC 1.2.1.72
   D-Erythrose 4-phosphate + H2O + NAD+ <-> 4-Phospho-D-erythronate + 2 H+ + NADH  (cytosol)
   Genes: FP2506_RS08210

2. pyridoxine 5-phosphate synthase, EC 2.6.99.2
   3-Amino-2-oxopropyl phosphate + 1-deoxy-D-xylulose 5-phosphate -> 2 H2O + H+ + Pyridoxine 5-phosphate + phosphate  (cytosol)
   Genes: FP2506_RS06875

3. Pyridoxine 5-Phosphate Oxidase, EC 1.4.3.5
   O2 + Pyridoxine 5-phosphate -> Hydrogen peroxide + Pyridoxal 5-phosphate  (cytosol)
   Genes: FP2506_RS11970

4. pyridoxine 5-phosphate oxidase (anaerboic, EC 1.4.3.5
   NAD+ + Pyridoxine 5-phosphate -> H+ + NADH + Pyridoxal 5-phosphate  (cytosol)

5. Pyridoxine biosynthesis glutamine amidotransferase, EC 2.4.2.-
   Glyceraldehyde 3-phosphate + L-glutamine + D-ribulose 5-phosphate(2-) -> L-glutamate + 3 H2O + H+ + phosphate + Pyridoxal 5-phosphate  (cytosol)

6. O-Phospho-4-hydroxy-L-threonine:2-oxoglutarate aminotransferase, EC 2.6.1.52
   L-glutamate + 2-Oxo-3-hydroxy-4-phosphobutanoate <-> 2-Oxoglutarate + O-Phospho-4-hydroxy-L-threonine  (cytosol)
   Genes: FP2506_RS07475

7. 4-Hydroxy-L-threonine synthase, EC 4.2.3.1
   H2O + O-Phospho-4-hydroxy-L-threonine -> 4-Hydroxy-L-threonine + phosphate  (cytosol)
   Genes: FP2506_RS11910

8. NAD-dependent threonine 4-phosphate dehydrogenase, EC 1.1.1.262
   NAD+ + O-Phospho-4-hydroxy-L-threonine <-> 2-Amino-3-oxo-4-phosphonooxybutyrate + H+ + NADH  (cytosol)
   Genes: FP2506_RS06695

9. Pyridoxamine Kinase, EC 2.7.1.35
   ATP + Pyridoxamine -> ADP + H+ + Pyridoxamine 5-phosphate  (cytosol)
   Genes: FP2506_RS13980

10. Pyridoxamine 5-Phosphate Oxidase, EC 1.4.3.5
   H2O + O2 + Pyridoxamine 5-phosphate -> Hydrogen peroxide + Ammonium + Pyridoxal 5-phosphate  (cytosol)
   Genes: FP2506_RS11970

11. Pyridoxal Kinase, EC 2.7.1.35
   ATP + Pyridoxal -> ADP + H+ + Pyridoxal 5-phosphate  (cytosol)
   Genes: FP2506_RS13980

12. Pyridoxine Kinase, EC 2.7.1.35
   ATP + Pyridoxine -> ADP + H+ + Pyridoxine 5-phosphate  (cytosol)
   Genes: FP2506_RS13980

Genes: FP2506_RS11910, FP2506_RS08210, FP2506_RS07475, FP2506_RS11970, FP2506_RS06875, FP2506_RS06695, FP2506_RS13980

Subsystem: Vitamin B6 metabolism